# Valine, leucine and isoleucine biosynthesis - Commensalibacter melissae ESL0284
KEGG pathway comm00290
Organism: Commensalibacter melissae ESL0284 (Prokaryotes > Bacteria > Alphaproteobacteria > Commensalibacter)
Derived from the reference map by orthology, which does not show that the pathway is active here.
Class: Metabolism > Amino acid metabolism

## Valine/isoleucine biosynthesis, pyruvate => valine / 2-oxobutanoate => isoleucine (module M00019, complete in this genome)
(1) Pyruvate => (S)-2-Acetolactate. (S)-2-Acetolactate + CO2 <=> 2 Pyruvate (R00226, EC 2.2.1.6). Catalysed by acetolactate synthase I/II/III large subunit: ilvB (GN303_03565); acetolactate synthase I/III small subunit: ilvN (GN303_03570).
(2) (S)-2-Acetolactate <=> 3-Hydroxy-3-methyl-2-oxobutanoic acid (R05071, EC 1.1.1.86). Catalysed by ketol-acid reductoisomerase: ilvC (GN303_03575).
(3) 3-Hydroxy-3-methyl-2-oxobutanoic acid <=> (R)-2,3-Dihydroxy-3-methylbutanoate. (R)-2,3-Dihydroxy-3-methylbutanoate + NADP+ <=> 3-Hydroxy-3-methyl-2-oxobutanoic acid + NADPH + H+ (R04440, EC 1.1.1.86). Catalysed by ketol-acid reductoisomerase: ilvC.
- Alternative to steps 2-3: (S)-2-Acetolactate => (R)-2,3-Dihydroxy-3-methylbutanoate. (R)-2,3-Dihydroxy-3-methylbutanoate + NADP+ <=> (S)-2-Acetolactate + NADPH + H+ (R04439, EC 1.1.1.86). Catalysed by ketol-acid reductoisomerase: ilvC.
(4) (R)-2,3-Dihydroxy-3-methylbutanoate => 3-Methyl-2-oxobutanoic acid. (R)-2,3-Dihydroxy-3-methylbutanoate <=> 3-Methyl-2-oxobutanoic acid + H2O (R04441, EC 4.2.1.9). Catalysed by dihydroxy-acid dehydratase: ilvD (GN303_01090).
(5) 3-Methyl-2-oxobutanoic acid => L-Valine. L-Valine + 2-Oxoglutarate <=> 3-Methyl-2-oxobutanoic acid + L-Glutamate (R01214, EC 2.6.1.42). Catalysed by branched-chain amino acid aminotransferase: GN303_04980.
(6) New starting compound: 2-Oxobutanoate => (S)-2-Aceto-2-hydroxybutanoate. Pyruvate + 2-Oxobutanoate <=> (S)-2-Aceto-2-hydroxybutanoate + CO2 (R08648, EC 2.2.1.6). Catalysed by acetolactate synthase I/II/III large subunit: ilvB; acetolactate synthase I/III small subunit: ilvN.
(7) (S)-2-Aceto-2-hydroxybutanoate <=> (R)-3-Hydroxy-3-methyl-2-oxopentanoate (R05069, EC 1.1.1.86). Catalysed by ketol-acid reductoisomerase: ilvC.
(8) (R)-3-Hydroxy-3-methyl-2-oxopentanoate <=> (R)-2,3-Dihydroxy-3-methylpentanoate. (R)-2,3-Dihydroxy-3-methylpentanoate + NADP+ <=> (R)-3-Hydroxy-3-methyl-2-oxopentanoate + NADPH + H+ (R05068, EC 1.1.1.86). Catalysed by ketol-acid reductoisomerase: ilvC.
(9) (R)-2,3-Dihydroxy-3-methylpentanoate => (S)-3-Methyl-2-oxopentanoic acid. (R)-2,3-Dihydroxy-3-methylpentanoate <=> (S)-3-Methyl-2-oxopentanoic acid + H2O (R05070, EC 4.2.1.9). Catalysed by dihydroxy-acid dehydratase: ilvD.
(10) (S)-3-Methyl-2-oxopentanoic acid => L-Isoleucine. L-Isoleucine + 2-Oxoglutarate <=> (S)-3-Methyl-2-oxopentanoic acid + L-Glutamate (R02199, EC 2.6.1.42). Catalysed by branched-chain amino acid aminotransferase: GN303_04980.

## Leucine biosynthesis, 2-oxoisovalerate => 2-oxoisocaproate (module M00432, complete in this genome)
(1) 3-Methyl-2-oxobutanoic acid + Acetyl-CoA => alpha-Isopropylmalate. alpha-Isopropylmalate + CoA <=> Acetyl-CoA + 3-Methyl-2-oxobutanoic acid + H2O (R01213, EC 2.3.3.13). Catalysed by 2-isopropylmalate synthase: GN303_06190.
(2) alpha-Isopropylmalate <=> (2R,3S)-3-Isopropylmalate. alpha-Isopropylmalate <=> 2-Isopropylmaleate + H2O (R03968, EC 4.2.1.33). Catalysed by 3-isopropylmalate/(R)-2-methylmalate dehydratase large subunit: leuC (GN303_03810); 3-isopropylmalate/(R)-2-methylmalate dehydratase small subunit: leuD (GN303_03815). Then: (2R,3S)-3-Isopropylmalate <=> 2-Isopropylmaleate + H2O (R04001, EC 4.2.1.33). Catalysed by 3-isopropylmalate/(R)-2-methylmalate dehydratase large subunit: leuC; 3-isopropylmalate/(R)-2-methylmalate dehydratase small subunit: leuD.
(3) (2R,3S)-3-Isopropylmalate => 4-Methyl-2-oxopentanoate. (2R,3S)-3-Isopropylmalate + NAD+ <=> (2S)-2-Isopropyl-3-oxosuccinate + NADH + H+ (R04426, EC 1.1.1.85). Catalysed by 3-isopropylmalate dehydrogenase: leuB (GN303_03820). Then: 4-Methyl-2-oxopentanoate + CO2 <=> (2S)-2-Isopropyl-3-oxosuccinate (R01652). Non-enzymatic.

## Isoleucine biosynthesis, pyruvate => 2-oxobutanoate (module M00535, partly present)
(1) Pyruvate => (R)-2-Methylmalate. Reaction R07399. No gene is listed for this step.
(2) (R)-2-Methylmalate => 2-Methylmaleate. (R)-2-Methylmalate <=> 2-Methylmaleate + H2O (R03896, EC 4.2.1.35). Catalysed by 3-isopropylmalate/(R)-2-methylmalate dehydratase large subunit: leuC; 3-isopropylmalate/(R)-2-methylmalate dehydratase small subunit: leuD.
(3) 2-Methylmaleate => D-erythro-3-Methylmalate. 2-Methylmaleate + H2O <=> D-erythro-3-Methylmalate (R03898, EC 4.2.1.35). Catalysed by 3-isopropylmalate/(R)-2-methylmalate dehydratase large subunit: leuC; 3-isopropylmalate/(R)-2-methylmalate dehydratase small subunit: leuD.
(4) D-erythro-3-Methylmalate => 2-Oxobutanoate. 2-Oxobutanoate + CO2 + NADH + H+ <=> D-erythro-3-Methylmalate + NAD+ (R00994, EC 1.1.1.85). Catalysed by 3-isopropylmalate dehydrogenase: leuB.

## Further reactions
- L-Threonine => 2-Oxobutanoate. L-Threonine <=> 2-Oxobutanoate + Ammonia (R00996, EC 4.3.1.19). Catalysed by threonine dehydratase: GN303_06580.
- L-Leucine <=> 4-Methyl-2-oxopentanoate. L-Leucine + 2-Oxoglutarate <=> 4-Methyl-2-oxopentanoate + L-Glutamate (R01090, EC 2.6.1.42). Catalysed by branched-chain amino acid aminotransferase: GN303_04980.

## Modules complete in this genome
- Valine/isoleucine biosynthesis, pyruvate => valine / 2-oxobutanoate => isoleucine (M00019)
- Isoleucine biosynthesis, threonine => 2-oxobutanoate => isoleucine (M00570)
- Leucine biosynthesis, 2-oxoisovalerate => 2-oxoisocaproate (M00432)
